Organism: Panthera leo. Proteins placed by automatic annotation (unreviewed entries).

Other members. Genes: PHKB (A0A8C8XHD3), ENSPLOG00000017280.1 (A0A8C8XSQ5), ENSPLOG00000016957.1 (A0A8C8XV92), ENSPLOG00000020264.1 (A0A8C8Y082)

Pathway: glycogen metabolism (glycan biosynthesis) in Panthera leo.
